NAD(+) biosynthesis in Acinetobacter tandoii DSM 14970 = CIP 107469

Class: Cofactor biosynthesis. Proteins placed by automatic annotation (unreviewed entries).

Sub-pathway: NAD(+) from deamido-NAD(+) (L-Gln route)
Step 1 of 1: NAD(+) synthase (glutamine-hydrolyzing) (EC 6.3.5.1). Genes: nadE (I593_00673, R9B7V6)
  deamido-NAD(+) + L-glutamine + ATP + H2O = L-glutamate + AMP + diphosphate + NAD(+) + H(+) [RHEA:24384]

Sub-pathway: iminoaspartate from L-aspartate (oxidase route)
Step 1 of 1: L-aspartate oxidase (EC 1.4.3.16). Genes: I593_01770 (R9AXH2)
  L-aspartate + O2 = iminosuccinate + H2O2 [RHEA:25876]

Sub-pathway: nicotinate D-ribonucleotide from nicotinate
Step 1 of 1: nicotinate phosphoribosyltransferase (EC 6.3.4.21). Genes: pncB (I593_03915, R9ARC4)
  5-phospho-alpha-D-ribose 1-diphosphate + nicotinate + ATP + H2O = nicotinate beta-D-ribonucleotide + ADP + phosphate + diphosphate [RHEA:36163]

Sub-pathway: quinolinate from iminoaspartate
Step 1 of 1: quinolinate synthase (EC 2.5.1.72). Genes: nadA (I593_03144, R9AY61)
  iminosuccinate + dihydroxyacetone phosphate = quinolinate + phosphate + 2 H2O + H(+) [RHEA:25888]

Sub-pathway: nicotinate D-ribonucleotide from quinolinate
Step 1 of 1: nicotinate-nucleotide diphosphorylase (carboxylating) (EC 2.4.2.19). Genes: I593_00533 (R9B8U7)
  nicotinate beta-D-ribonucleotide + CO2 + diphosphate = quinolinate + 5-phospho-alpha-D-ribose 1-diphosphate + 2 H(+) [RHEA:12733]
